L-cysteine biosynthesis in Chania multitudinisentens RB-25

Class: Amino-acid biosynthesis. Proteins placed by automatic annotation (unreviewed entries).

Sub-pathway: L-cysteine from L-serine
Step 1 of 2: serine O-acetyltransferase (EC 2.3.1.30). Genes: cysE (Z042_11425, W0L8M5)
  L-serine + acetyl-CoA = O-acetyl-L-serine + CoA [RHEA:24560]
Step 2 of 2: cysteine synthase (EC 2.5.1.47). Genes: cysM (Z042_04355, W0L979), Z042_04285 (W0L9H3)
  O-acetyl-L-serine + hydrogen sulfide = L-cysteine + acetate [RHEA:14829]
